Galactose metabolism in Phaethon lepturus

Class: Carbohydrate metabolism. Proteins placed by automatic annotation (unreviewed entries).

Member: aldose 1-epimerase (EC 5.1.3.3). Genes: N335_01961 (A0A091TPF1)
  alpha-D-glucose = beta-D-glucose [RHEA:10264]
  alpha-D-galactose = beta-D-galactose [RHEA:28675]
